Organism: Thioflexithrix psekupsensis. Proteins placed by automatic annotation (unreviewed entries).

Sub-pathway: dimethylallyl diphosphate from (2E)-4-hydroxy-3-methylbutenyl diphosphate
Step 1 of 1: 4-hydroxy-3-methylbut-2-enyl diphosphate reductase (EC 1.17.7.4). Genes: ispH (TPSD3_13930, A0A251X5K8)
  isopentenyl diphosphate + 2 oxidized [2Fe-2S]-[ferredoxin] + H2O = (2E)-4-hydroxy-3-methylbut-2-enyl diphosphate + 2 reduced [2Fe-2S]-[ferredoxin] + 2 H(+) [RHEA:24488]
  dimethylallyl diphosphate + 2 oxidized [2Fe-2S]-[ferredoxin] + H2O = (2E)-4-hydroxy-3-methylbut-2-enyl diphosphate + 2 reduced [2Fe-2S]-[ferredoxin] + 2 H(+) [RHEA:24825]

Pathway: dimethylallyl diphosphate biosynthesis (isoprenoid biosynthesis) in Thioflexithrix psekupsensis.
